N(7)-methylguanine-tRNA biosynthesis in Siphonobacter curvatus

Class: tRNA modification. Proteins placed by automatic annotation (unreviewed entries).

Member: tRNA (guanine(46)-N(7))-methyltransferase (EC 2.1.1.33). Genes: trmB (C5O19_00610, A0A2S7IKG4)
  guanosine(46) in tRNA + S-adenosyl-L-methionine = N(7)-methylguanosine(46) in tRNA + S-adenosyl-L-homocysteine [RHEA:42708]
